# Proteasome - Amycolatopsis keratiniphila
KEGG pathway aoi03050
Organism: Amycolatopsis keratiniphila (Prokaryotes > Bacteria > Actinomycetota > Amycolatopsis)
Derived from the reference map by orthology, which does not show that the pathway is active here.
Class: Genetic Information Processing > Folding, sorting and degradation

The proteasome is a protein-destroying apparatus involved in many essential cellular functions, such as regulation of cell cycle, cell differentiation, signal transduction pathways, antigen processing for appropriate immune responses, stress signaling, inflammatory responses, and apoptosis. It is capable of degrading a variety of cellular proteins in a rapid and timely fashion and most substrate proteins are modified by ubiquitin before their degradation by the proteasome. The proteasome is a large protein complex consisting of a proteolytic core called the 20S particle and ancillary factors that regulate its activity in various ways. The most common form is the 26S proteasome containing one 20S core particle and two 19S regulatory particles that enable the proteasome to degrade ubiquitinated proteins by an ATP-dependent mechanism. Another form is the immunoproteasome containing two 11S regulatory particles, PA28 alpha and PA28 beta, which are induced by interferon gamma under the conditions of intensified immune response. Other regulatory particles include PA28 gamma and PA200. Although PA28 gamma also belongs to a family of activators of the 20S proteasome, it is localized within the nucleus and forms a homoheptamer. PA28 gamma has been implicated in the regulation of cell cycle progression and apoptosis. PA200 has been identified as a large nuclear protein that stimulates proteasomal hydrolysis of peptides.

## Genes
- mpa (AORI_3813): proteasome-associated ATPase [K13527]
- psmA (AORI_3822): proteasome alpha subunit [K03432; EC 3.4.25.1]
- psmB (AORI_3821): proteasome beta subunit [K03433; EC 3.4.25.1]
